Organism: Actinidia chinensis
Source: MapMan bin assignment (PLAZA 5.0)

Genes assigned to this bin (2):
- Actinidia02195
- Actinidia25909

MapMan bin: Nucleotide metabolism > purines > catabolism > ureidoglycine aminohydrolase
Identifier: 6.1.5.9
Parent bin: Nucleotide metabolism > purines > catabolism
